Organism: Solibacillus isronensis B3W22. Proteins placed by automatic annotation (unreviewed entries).

Sub-pathway: menaquinol from 1,4-dihydroxy-2-naphthoate
Step 1 of 2: 1,4-dihydroxy-2-naphthoate polyprenyltransferase (EC 2.5.1.74). Genes: menA (B857_03326, K1KVC9)
  an all-trans-polyprenyl diphosphate + 1,4-dihydroxy-2-naphthoate + H(+) = a 2-demethylmenaquinol + CO2 + diphosphate [RHEA:26478]
Step 2 of 2: demethylmenaquinone methyltransferase (EC 2.1.1.163). Genes: menG (B857_01257, K1KPB4)
  a 2-demethylmenaquinol + S-adenosyl-L-methionine = a menaquinol + S-adenosyl-L-homocysteine + H(+) [RHEA:42640]

Not placed at a step:
Member: o-succinylbenzoate synthase (EC 4.2.1.113). Genes: menC_1 (B857_01602, K1KT24), menC_2 (B857_01856, K1L3V2)
  (1R,6R)-6-hydroxy-2-succinyl-cyclohexa-2,4-diene-1-carboxylate = 2-succinylbenzoate + H2O [RHEA:10196]
Member: o-succinylbenzoate--CoA ligase (EC 6.2.1.26). Genes: menE (B857_03331, K1KVD2)
  2-succinylbenzoate + ATP + CoA = 2-succinylbenzoyl-CoA + AMP + diphosphate [RHEA:17009]
Member: 2-succinyl-5-enolpyruvyl-6-hydroxy-3-cyclohexene-1-carboxylic-acid synthase (EC 2.2.1.9). Genes: menD (B857_03328, K1LH93)
  isochorismate + 2-oxoglutarate + H(+) = 5-enolpyruvoyl-6-hydroxy-2-succinyl-cyclohex-3-ene-1-carboxylate + CO2 [RHEA:25593]
Member: 2-succinyl-6-hydroxy-2,4-cyclohexadiene-1-carboxylate synthase (EC 4.2.99.20). Genes: menH (B857_03329, K1KID7)
  5-enolpyruvoyl-6-hydroxy-2-succinyl-cyclohex-3-ene-1-carboxylate = (1R,6R)-6-hydroxy-2-succinyl-cyclohexa-2,4-diene-1-carboxylate + pyruvate [RHEA:25597]
Member: 1,4-dihydroxy-2-naphthoyl-CoA synthase (EC 4.1.3.36). Genes: menB_2 (B857_03330, K1KMS9)
  2-succinylbenzoyl-CoA + H(+) = 1,4-dihydroxy-2-naphthoyl-CoA + H2O [RHEA:26562]

Pathway: menaquinone biosynthesis (quinol/quinone metabolism) in Solibacillus isronensis B3W22.
